Flavobacterium_frigidarium_S25_bc21_testmultiplegenomes (TheMEMOLab/SalmonMicrobialGenomeAtlas_SMGA): Ubiquinone and other terpenoid-quinone biosynthesis
Organism: Flavobacterium frigidarium
16 reactions and 11 genes.
The model file names no subsystems; reactions are grouped by the subsystem or pathway that their identifiers have in BiGG, VMH, KEGG or MetaCyc, so a group may be only a fragment of its pathway.

reaction | equation | compartment | EC | gene rule | PMID
L tyrosine 2 oxoglutarate aminotransferase | 2-Oxoglutarate + L-Tyrosine ⇌ L-Glutamate + 3-(4-Hydroxyphenyl)pyruvate | cytosol | 2.6.1.1, 2.6.1.5, 2.6.1.57 | Flavobacterium_frigidarium_S25_bc21__testmultiplegenomes.RAST.CDS.1216 or Flavobacterium_frigidarium_S25_bc21__testmultiplegenomes.RAST.CDS.1216 or (Flavobacterium_frigidarium_S25_bc21__testmultiplegenomes.RAST.CDS.1216 or Flavobacterium_frigidarium_S25_bc21__testmultiplegenomes.RAST.CDS.2435 or Flavobacterium_frigidarium_S25_bc21__testmultiplegenomes.RAST.CDS.2239) or Flavobacterium_frigidarium_S25_bc21__testmultiplegenomes.RAST.CDS.38 | -
4 Hydroxyphenylpyruvate oxygen oxidoreductase hydroxylating decarboxylating | O2 + 3-(4-Hydroxyphenyl)pyruvate → CO2 + Homogentisate | cytosol | 1.13.11.27 | Flavobacterium_frigidarium_S25_bc21__testmultiplegenomes.RAST.CDS.1847 | -
chorismate pyruvate lyase 4 hydroxybenzoate forming | Chorismate → Pyruvate + 4-Hydroxybenzoate | cytosol | 4.1.3.40 | unknown gene | -
all trans octaprenyl diphosphate 4 hydroxybenzoate 3 octaprenyltransferase | 4-Hydroxybenzoate + All-trans-Octaprenyl diphosphate → H+ + Diphosphate + 3-Octaprenyl-4-hydroxybenzoate | cytosol | 2.5.1.-, 2.5.1.39 | unknown gene | -
3 octaprenyl 4 hydroxybenzoate carboxy lyase | H+ + 3-Octaprenyl-4-hydroxybenzoate → CO2 + 2-Octaprenylphenol | cytosol | 4.1.1.- | unknown gene | -
chorismate hydroxymutase | Chorismate ⇌ Isochorismate | cytosol | 5.4.4.2, 5.4.99.6 | Flavobacterium_frigidarium_S25_bc21__testmultiplegenomes.RAST.CDS.683 or Flavobacterium_frigidarium_S25_bc21__testmultiplegenomes.RAST.CDS.683 | -
2 succinyl 5 enolpyruvyl 6 hydroxy 3 cyclohexene 1 carboxylate synthase | H+ + 2-Oxoglutarate + Isochorismate → CO2 + 2s5epchc | cytosol | 2.2.1.9 | Flavobacterium_frigidarium_S25_bc21__testmultiplegenomes.RAST.CDS.3084 | -
2 succinyl 6 hydroxy 2 4 cyclohexadiene 1 carboxylate synthase | 2s5epchc → Pyruvate + 2-Succinyl-6-hydroxy-2,4-cyclohexadiene-1-carboxylate | cytosol | 4.2.99.20 | unknown gene | -
1R 6R 6 hydroxy 2 succinylcyclohexa 2 4 diene 1 carboxylate hydrolyase 2 succinylbenzoate forming | 2-Succinyl-6-hydroxy-2,4-cyclohexadiene-1-carboxylate → H2O + O-Succinylbenzoate | cytosol | 4.2.1.113 | Flavobacterium_frigidarium_S25_bc21__testmultiplegenomes.RAST.CDS.3096 | -
O Succinylbenzoate CoA ligase AMP forming | ATP + Coenzyme A + O-Succinylbenzoate → H+ + Diphosphate + AMP + O-Succinylbenzoyl-CoA | cytosol | 6.2.1.26 | Flavobacterium_frigidarium_S25_bc21__testmultiplegenomes.RAST.CDS.2793 | -
4 2 carboxyphenyl 4 oxobutanoyl CoA dehydratase cyclizing | H+ + O-Succinylbenzoyl-CoA → H2O + dhnacoa | cytosol | 4.1.3.36 | Flavobacterium_frigidarium_S25_bc21__testmultiplegenomes.RAST.CDS.3089 | -
S adenosyl L methionine 3 all trans octaprenylbenzene 1 2 diol 2 O methyltransferase | S-Adenosyl-L-methionine + 2-Octaprenyl-6-hydroxyphenol → H+ + S-Adenosyl-L-homocysteine + 2-Octaprenyl-6-methoxyphenol | cytosol | 2.1.1.222 | unknown gene | -
R04989 | O2 + Nicotinamide adenine dinucleotide phosphate - reduced + 2-Octaprenyl-6-methoxyphenol → H2O + H+ + Nicotinamide adenine dinucleotide phosphate + 2-Octaprenyl-6-methoxy-1,4-benzoquinone | cytosol | 1.14.13.- | unknown gene | -
R_rxn03397 | S-Adenosyl-L-methionine + 2-Octaprenyl-6-methoxy-1,4-benzoquinone → H+ + S-Adenosyl-L-homocysteine + 2-Octaprenyl-3-methyl-6-methoxy-1,4-benzoquinone | cytosol | 2.1.1.201 | Flavobacterium_frigidarium_S25_bc21__testmultiplegenomes.RAST.CDS.1257 | -
2 Octaprenyl 3 methyl 6 methoxy 1 4 benzoquinone NADPH2 oxygen oxidoreductase | H+ + O2 + Nicotinamide adenine dinucleotide phosphate - reduced + 2-Octaprenyl-3-methyl-6-methoxy-1,4-benzoquinone → H2O + Nicotinamide adenine dinucleotide phosphate + ocmhmxbq | cytosol | 1.14.13.- | unknown gene | -
R05614 | S-Adenosyl-L-methionine + ocmhmxbq → H+ + S-Adenosyl-L-homocysteine + Ubiquinone-8 | cytosol | 2.1.1.64 | unknown gene | -